Organism: Aquipseudomonas alcaligenes NBRC 14159. Proteins placed by automatic annotation (unreviewed entries).

Member: cysteine desulfurase (EC 2.8.1.7). Genes: iscS (PA6_010_00780, U2Z3C5)
  (sulfur carrier)-H + L-cysteine = (sulfur carrier)-SH + L-alanine [RHEA:43892]

Pathway: iron-sulfur cluster biosynthesis (cofactor biosynthesis) in Aquipseudomonas alcaligenes NBRC 14159.
